Organism: Erigeron canadensis
Source: MapMan bin assignment (PLAZA 5.0)

Sensing and signalling (9):
ECA247G1446, ECA233G0473, ECA233G4025, ECA234G4688, ECA246G2234, ECA246G4850, ECA232G3059, ECA246G3730, ECA246G4331

Crosslink (DPC) repair (2):
ECA236G2484, ECA248G2377

Repair polymerase activities (7):
ECA233G2562 ECA236G3568 ECA236G3606 ECA236G3688 ECA236G4936 ECA238G0584 ECA247G3084

Homologous recombination repair (31):
ECA232G0935, ECA233G1730, ECA233G2185, ECA233G2666, ECA233G3412, ECA233G4939, ECA234G0004, ECA234G1240, ECA234G2393, ECA234G2940, ECA234G3016, ECA234G4003, ECA236G0529, ECA236G1669, ECA236G2241, ECA236G4229, ECA238G0644, ECA238G2247, ECA238G4240, ECA240G2408, ECA240G2604, ECA240G3552, ECA246G0244, ECA247G1633, ECA247G2177,
ECA248G0004, ECA248G2344, ECA248G2408, ECA248G2604, ECA248G3450, ECA248G3508

Nonhomologous end-joining (NHEJ) repair (7):
ECA232G4925, ECA233G0362, ECA234G1700, ECA236G0938, ECA240G1129, ECA246G3778, ECA248G2055

Base excision repair (21):
ECA232G0523, ECA232G0849, ECA232G3921, ECA232G4495, ECA233G2032, ECA233G5178, ECA236G1172, ECA236G3148, ECA236G4503, ECA238G1134, ECA238G2964, ECA238G4359, ECA240G0297, ECA240G3232, ECA246G4340, ECA247G0880, ECA247G2062, ECA248G1944, ECA248G2501, ECA248G2516, ECA248G3402

Nucleotide excision repair (26):
ECA232G1067, ECA232G1156, ECA233G1945, ECA233G1948, ECA234G2003, ECA236G0643, ECA236G2324, ECA236G2598, ECA238G1164, ECA238G1980, ECA238G3220, ECA238G3439, ECA238G4583, ECA240G2400, ECA246G0276, ECA246G1863, ECA246G2088, ECA246G2103, ECA246G2898, ECA247G0024, ECA247G0058, ECA247G0422, ECA248G0600, ECA248G1226, ECA248G2825,
ECA248G3620

Mismatch repair (6):
ECA236G3964, ECA240G3988, ECA233G1964, ECA232G1421, ECA248G0237, ECA246G2868

Interstrand crosslink (ICL) repair (1):
ECA238G0307

Photoreactivation (3):
ECA232G2422, ECA233G1449, ECA233G5871

MapMan bin: DNA damage response
Identifier: 14
Child terms with annotated genes: DNA damage response > DNA damage sensing and signalling (9); DNA damage response > DNA-protein crosslink (DPC) repair (2); DNA damage response > DNA repair polymerase activities (7); DNA damage response > homologous recombination repair (HR) (31); DNA damage response > nonhomologous end-joining (NHEJ) repair (7); DNA damage response > base excision repair (BER) (21); DNA damage response > nucleotide excision repair (NER) (26); DNA damage response > mismatch repair (MMR) (6); DNA damage response > interstrand crosslink (ICL) repair (1); DNA damage response > photoreactivation (3)
